Organism: Microscilla marina ATCC 23134. Proteins placed by automatic annotation (unreviewed entries).

Member: triose-phosphate isomerase (EC 5.3.1.1). Genes: tpiA (M23134_04080, A1ZDT9)
  D-glyceraldehyde 3-phosphate = dihydroxyacetone phosphate [RHEA:18585]
Member: phosphoenolpyruvate carboxykinase (ATP) (EC 4.1.1.49). Genes: pckA (M23134_07686, A1ZUX0)
  oxaloacetate + ATP = phosphoenolpyruvate + ADP + CO2 [RHEA:18617]
Member: pyruvate carboxylase (EC 6.4.1.1). Genes: M23134_04888 (A1ZV58)
  hydrogencarbonate + pyruvate + ATP = oxaloacetate + ADP + phosphate + H(+) [RHEA:20844]

Pathway: gluconeogenesis (carbohydrate biosynthesis) in Microscilla marina ATCC 23134.
